Organism: Oryza sativa ssp. indica
Source: MapMan bin assignment (PLAZA 5.0)

Genes assigned to this bin (1):
- OsR498G0409343100.01

MapMan bin: Photosynthesis > photophosphorylation > chlororespiration > NADH dehydrogenase-like (NDH) complex > assembly and maintenance > assembly factor (CRR9)
Identifier: 1.1.8.1.6.10
Parent bin: Photosynthesis > photophosphorylation > chlororespiration > NADH dehydrogenase-like (NDH) complex > assembly and maintenance
